Arginine biosynthesis - Haematospirillum jordaniae
KEGG pathway hjo00220
Organism: Haematospirillum jordaniae (Prokaryotes > Bacteria > Alphaproteobacteria > Haematospirillum)
Projected from a reference pathway through KEGG orthologs, so not all of it need apply to this organism.
Class: Metabolism > Amino acid metabolism

## Arginine biosynthesis, ornithine => arginine (module M00844, complete in this genome)
1) Carbamoyl phosphate + L-Ornithine => L-Citrulline. Carbamoyl phosphate + L-Ornithine <=> Orthophosphate + L-Citrulline (R01398, EC 2.1.3.3). Catalysed by ornithine carbamoyltransferase: AY555_01955.
2) L-Citrulline + L-Aspartate => N-(L-Arginino)succinate. ATP + L-Citrulline + L-Aspartate <=> AMP + Diphosphate + N-(L-Arginino)succinate (R01954, EC 6.3.4.5). Catalysed by argininosuccinate synthase: AY555_09795.
3) N-(L-Arginino)succinate => L-Arginine + Fumarate. N-(L-Arginino)succinate <=> Fumarate + L-Arginine (R01086, EC 4.3.2.1). Catalysed by argininosuccinate lyase: AY555_09790.

## Arginine biosynthesis, glutamate => acetylcitrulline => arginine (module M00845, partly present)
1) L-Glutamate => N-Acetyl-L-glutamate. Reaction R00259. No gene is listed for this step.
2) N-Acetyl-L-glutamate => N-Acetyl-L-glutamate 5-phosphate. ATP + N-Acetyl-L-glutamate <=> ADP + N-Acetyl-L-glutamate 5-phosphate (R02649, EC 2.7.2.8). Catalysed by acetylglutamate kinase: AY555_01945.
3) N-Acetyl-L-glutamate 5-phosphate => N-Acetyl-L-glutamate 5-semialdehyde. N-Acetyl-L-glutamate 5-semialdehyde + Orthophosphate + NADP+ <=> N-Acetyl-L-glutamate 5-phosphate + NADPH + H+ (R03443, EC 1.2.1.38). Catalysed by N-acetyl-gamma-glutamyl-phosphate reductase: AY555_01940.
4) N-Acetyl-L-glutamate 5-semialdehyde => N-Acetylornithine. N-Acetylornithine + 2-Oxoglutarate <=> N-Acetyl-L-glutamate 5-semialdehyde + L-Glutamate (R02283, EC 2.6.1.11). Catalysed by acetylornithine/N-succinyldiaminopimelate aminotransferase: AY555_01950.
5) N-Acetylornithine + Carbamoyl phosphate => N-Acetyl-L-citrulline. Reaction R07245. No gene is listed for this step.
6) N-Acetyl-L-citrulline => L-Citrulline. Reaction R09107. No gene is listed for this step.
7) L-Citrulline + L-Aspartate => N-(L-Arginino)succinate. Reaction R01954 (AY555_09795), as in step 2 of module M00844.
8) N-(L-Arginino)succinate => L-Arginine + Fumarate. Reaction R01086 (AY555_09790), as in step 3 of module M00844.

## Ornithine-ammonia cycle (module M00978, partly present)
1) Ammonia => L-Glutamine. ATP + L-Glutamate + Ammonia <=> ADP + Orthophosphate + L-Glutamine (R00253, EC 6.3.1.2). Catalysed by glutamine synthetase: AY555_07265, glnA (AY555_11255).
2) L-Glutamine => Carbamoyl phosphate. 2 ATP + L-Glutamine + HCO3- + H2O <=> 2 ADP + Orthophosphate + L-Glutamate + Carbamoyl phosphate (R00575, EC 6.3.5.5). Catalysed by carbamoyl-phosphate synthase large subunit: AY555_01290; carbamoyl-phosphate synthase small subunit: AY555_01285.
3) Carbamoyl phosphate => L-Citrulline. Reaction R01398 (AY555_01955), as in step 1 of module M00844.
4) L-Citrulline => N-(L-Arginino)succinate. Reaction R01954 (AY555_09795), as in step 2 of module M00844.
5) N-(L-Arginino)succinate => L-Arginine. Reaction R01086 (AY555_09790), as in step 3 of module M00844.
6) L-Arginine => CO2 + Ammonia. Reaction R13308. No gene is listed for this step.

## Further reactions
L-Arginine => L-Ornithine + Urea. L-Arginine + H2O <=> L-Ornithine + Urea (R00551, EC 3.5.3.1). Catalysed by arginase: AY555_11285.
L-Glutamate <=> Ammonia. L-Glutamate + NAD+ + H2O <=> 2-Oxoglutarate + Ammonia + NADH + H+ (R00243, EC 1.4.1.2). Catalysed by glutamate dehydrogenase: AY555_03005.
L-Glutamine => Ammonia. L-Glutamine + H2O <=> L-Glutamate + Ammonia (R00256, EC 3.5.1.2, 6.3.5.5). Catalysed by glutaminase: AY555_10590; carbamoyl-phosphate synthase large subunit: AY555_01290; carbamoyl-phosphate synthase small subunit: AY555_01285; phosphoribosylformylglycinamidine synthase subunit PurQ / glutaminase: AY555_09550.
2-Oxoglutarate => L-Glutamate. L-Aspartate + 2-Oxoglutarate <=> Oxaloacetate + L-Glutamate (R00355, EC 2.6.1.1). Catalysed by aspartate aminotransferase: AY555_05730.

## Modules complete in this genome
Arginine biosynthesis, ornithine => arginine (M00844)
